L-lysine biosynthesis via DAP pathway in Erythrobacter insulae

Class: Amino-acid biosynthesis. Proteins placed by automatic annotation (unreviewed entries).

Sub-pathway: (S)-tetrahydrodipicolinate from L-aspartate
Step 1 of 4: aspartate kinase (EC 2.7.2.4). Genes: FGU71_06745 (A0A547PF72)
  L-aspartate + ATP = 4-phospho-L-aspartate + ADP [RHEA:23776]
Step 2 of 4: aspartate-semialdehyde dehydrogenase (EC 1.2.1.11). Genes: asd (FGU71_11495, A0A547PE72)
  L-aspartate 4-semialdehyde + phosphate + NADP(+) = 4-phospho-L-aspartate + NADPH + H(+) [RHEA:24284]
Step 3 of 4: 4-hydroxy-tetrahydrodipicolinate synthase (EC 4.3.3.7). Genes: dapA (FGU71_11190, A0A547PDZ9)
  L-aspartate 4-semialdehyde + pyruvate = (2S,4S)-4-hydroxy-2,3,4,5-tetrahydrodipicolinate + H2O + H(+) [RHEA:34171]
Step 4 of 4: 4-hydroxy-tetrahydrodipicolinate reductase (EC 1.17.1.8). Genes: dapB (FGU71_07440, A0A547PC48)
  (S)-2,3,4,5-tetrahydrodipicolinate + NADP(+) + H2O = (2S,4S)-4-hydroxy-2,3,4,5-tetrahydrodipicolinate + NADPH + H(+) [RHEA:35331]
  (S)-2,3,4,5-tetrahydrodipicolinate + NAD(+) + H2O = (2S,4S)-4-hydroxy-2,3,4,5-tetrahydrodipicolinate + NADH + H(+) [RHEA:35323]

Sub-pathway: LL-2,6-diaminopimelate from (S)-tetrahydrodipicolinate (succinylase route)
Step 1 of 3: 2,3,4,5-tetrahydropyridine-2,6-dicarboxylate N-succinyltransferase (EC 2.3.1.117). Genes: dapD (FGU71_08435, A0A547PCK8)
  (S)-2,3,4,5-tetrahydrodipicolinate + succinyl-CoA + H2O = (S)-2-succinylamino-6-oxoheptanedioate + CoA [RHEA:17325]
Step 3 of 3: succinyl-diaminopimelate desuccinylase (EC 3.5.1.18). Genes: dapE (FGU71_07415, A0A547PC39)
  N-succinyl-(2S,6S)-2,6-diaminopimelate + H2O = (2S,6S)-2,6-diaminopimelate + succinate [RHEA:22608]

Sub-pathway: DL-2,6-diaminopimelate from LL-2,6-diaminopimelate
Step 1 of 1: diaminopimelate epimerase (EC 5.1.1.7). Genes: dapF (FGU71_00130, A0A547P8P0)
  (2S,6S)-2,6-diaminopimelate = meso-2,6-diaminopimelate [RHEA:15393]

Sub-pathway: L-lysine from DL-2,6-diaminopimelate
Step 1 of 1: diaminopimelate decarboxylase (EC 4.1.1.20). Genes: lysA (FGU71_01480, A0A547P955)
  meso-2,6-diaminopimelate + H(+) = L-lysine + CO2 [RHEA:15101]
